Protein biosynthesis > organelle machinery > mitochondrial ribosome > large ribosomal subunit proteome > component mtRPL5
Oryza sativa ssp. indica, MapMan bin assignment (PLAZA 5.0)

Identifier: 17.7.1.1.6
Parent bin: Protein biosynthesis > organelle machinery > mitochondrial ribosome > large ribosomal subunit proteome

Genes assigned to this bin (2):
- OsR498G0022220200.01
- OsR498G0022228200.01
